Arachidonic acid metabolism in Paenibacillus terrae (strain HPL-003)
Subsystem of Path2Models BMID000000140306, a genome-scale metabolic model of Paenibacillus terrae (strain HPL-003). It holds 3 reactions and 4 genes.
The model assigns no subsystems; reactions are grouped by the KEGG pathway of their KEGG reaction, so a group may be only a fragment of its pathway. Arrows are two-way because the pipeline did not curate directions.

reaction | equation | compartment | EC | gene rule | PMID
MNXR17089_i: Glutathione: 15-HPETE oxidoreductase | 15(S)-HPETE(1-) + 2 glutathione <=> glutathione disulfide(2-) + H2O + 15(S)-HETE(1-) | intracellular | 1.11.1.9 | HPL003_05025 or HPL003_06715 or HPL003_14525 | -
MNXR60350_i: Glutathione: 5-HPETE oxidoreductase | 2 glutathione + 5(S)-HPTE <=> glutathione disulfide(2-) + H2O + 5-hydroxy-6E,8Z,11Z,14Z-icosatetraenoate | intracellular | 1.11.1.9 | HPL003_05025 or HPL003_06715 or HPL003_14525 | -
MNXR59551_i: (5-Glutamyl)-peptide:amino-acid 5-glutamyltransferase | H(+) + an L-amino acid + leukotriene C4 <=> 5-L-glutamyl amino acid + leukotriene D4 | intracellular | 2.3.2.2 | HPL003_22065 | -

Genes: HPL003_05025, HPL003_06715, HPL003_14525, HPL003_22065